Organism: Streptantibioticus cattleyicolor NRRL 8057 = DSM 46488. Proteins placed by automatic annotation (unreviewed entries).

Sub-pathway: D-ribose 5-phosphate from beta-D-ribopyranose
Step 1 of 2: D-ribose pyranase (EC 5.4.99.62). Genes: rbsD (SCATT_p17160, F8JJP4)
  beta-D-ribopyranose = beta-D-ribofuranose [RHEA:25432]
Step 2 of 2: ribokinase (EC 2.7.1.15). Genes: rbsK (SCATT_p17170, F8JJP3), rbsK (SCATT_18330, F8JS92)
  D-ribose + ATP = D-ribose 5-phosphate + ADP + H(+) [RHEA:13697]

Pathway: D-ribose degradation (carbohydrate metabolism) in Streptantibioticus cattleyicolor NRRL 8057 = DSM 46488.
